# Lipid metabolism > glycerolipid biosynthesis > phosphatidylethanolamine > CDP-ethanolamine pathway

Organism: Prasinoderma coloniale
Source: MapMan bin assignment (PLAZA 5.0)

Lipid metabolism > glycerolipid biosynthesis > phosphatidylethanolamine > CDP-ethanolamine pathway > CTP:phosphorylethanolamine cytidylyltransferase (1):
PRCOL_00000701

Lipid metabolism > glycerolipid biosynthesis > phosphatidylethanolamine > CDP-ethanolamine pathway > aminoalcohol phosphotransferase (2):
PRCOL_00000702, PRCOL_00005716

Identifier: 5.2.4.1
Parent bin: Lipid metabolism > glycerolipid biosynthesis > phosphatidylethanolamine
Child terms with annotated genes: Lipid metabolism > glycerolipid biosynthesis > phosphatidylethanolamine > CDP-ethanolamine pathway > CTP:phosphorylethanolamine cytidylyltransferase (1); Lipid metabolism > glycerolipid biosynthesis > phosphatidylethanolamine > CDP-ethanolamine pathway > aminoalcohol phosphotransferase (2)
